MapMan bin: DNA damage response > nucleotide excision repair (NER) > global genome nucleotide excision repair (GG-NER) > UV-damaged DNA-binding protein (UV-DDB) heterodimer
Species: Davidia involucrata
Database: MapMan bin assignment (PLAZA 5.0)
Identifier: 14.6.1.3
Parent bin: DNA damage response > nucleotide excision repair (NER) > global genome nucleotide excision repair (GG-NER)
Child terms with annotated genes: DNA damage response > nucleotide excision repair (NER) > global genome nucleotide excision repair (GG-NER) > UV-damaged DNA-binding protein (UV-DDB) heterodimer > ubiquitination complex adapter component DDB1 (1); DNA damage response > nucleotide excision repair (NER) > global genome nucleotide excision repair (GG-NER) > UV-damaged DNA-binding protein (UV-DDB) heterodimer > component DDB2 (1)

DNA damage response > nucleotide excision repair (NER) > global genome nucleotide excision repair (GG-NER) > UV-damaged DNA-binding protein (UV-DDB) heterodimer > ubiquitination complex adapter component DDB1 (1):
Dinv32197

DNA damage response > nucleotide excision repair (NER) > global genome nucleotide excision repair (GG-NER) > UV-damaged DNA-binding protein (UV-DDB) heterodimer > component DDB2 (1):
- Dinv14441
